Solute transport > primary active transport > P-type ATPase superfamily > P2 family
Solanum lycopersicum, MapMan bin assignment (MapMan store resource 539)

Identifier: 24.1.2.2
Parent bin: Solute transport > primary active transport > P-type ATPase superfamily
Child terms with annotated genes: Solute transport > primary active transport > P-type ATPase superfamily > P2 family > P2A-type calcium cation-transporting ATPase (ECA) (4); Solute transport > primary active transport > P-type ATPase superfamily > P2 family > P2B-type calcium cation-transporting ATPase (ACA) (8)

Solute transport > primary active transport > P-type ATPase superfamily > P2 family > P2A-type calcium cation-transporting ATPase (ECA) (4):
LCA1, LOC101257236, Solyc07g022780, Solyc07g022790

Solute transport > primary active transport > P-type ATPase superfamily > P2 family > P2B-type calcium cation-transporting ATPase (ACA) (8):
- ACA10 (auto-inhibited Ca2 -transporting ATPase 10)
- LOC101253440 (putative calcium-transporting ATPase 11, plasma membrane-type)
- LOC101260132 (calcium-transporting ATPase 2, plasma membrane-type)
- LOC101260388 (calcium-transporting ATPase 2, plasma membrane-type-like)
- LOC101262099 (putative calcium-transporting ATPase 11, plasma membrane-type)
- LOC101265214 (calcium-transporting ATPase 9, plasma membrane-type)
- LOC104649390 (putative calcium-transporting ATPase 13, plasma membrane-type)
- Solyc02g064680
